Succinyl-CoA degradation in Malassezia restricta CBS 7877

Class: Ketone metabolism. Proteins placed by automatic annotation (unreviewed entries).

Sub-pathway: acetoacetyl-CoA from succinyl-CoA
Step 1 of 1: 3-oxoacid CoA-transferase (EC 2.8.3.5). Genes: OXCT1 (DNF11_1646, A0A3G2S4A1)
  a 3-oxo acid + succinyl-CoA = a 3-oxoacyl-CoA + succinate [RHEA:24564]
